Lipoprotein biosynthesis (N-acyl transfer) in Entomomonas moraniae

Class: Protein modification. Proteins placed by automatic annotation (unreviewed entries).

Member: apolipoprotein N-acyltransferase (EC 2.3.1.269). Genes: lnt (DM558_10765, A0A3S9XFJ5)
  N-terminal S-1,2-diacyl-sn-glyceryl-L-cysteinyl-[lipoprotein] + a glycerophospholipid = N-acyl-S-1,2-diacyl-sn-glyceryl-L-cysteinyl-[lipoprotein] + a 2-acyl-sn-glycero-3-phospholipid + H(+) [RHEA:48228]
